Integrated stress response (ISR) signaling pathway - Actinomyces radicidentis
KEGG pathway ard04156
Organism: Actinomyces radicidentis (Prokaryotes > Bacteria > Actinomycetota > Actinomyces)
Genes are placed on KEGG's reference pathway by orthology. The organism may not use every step.
Class: Cellular Processes > Cell growth and death

Genes:
* AXF14_00730: tRNA-Met [K14230]
* AXF14_01830: tRNA-Met [K14230]
* dnaK (AXF14_03495): molecular chaperone DnaK [K04043]
* groEL (AXF14_03235): molecular chaperone GroEL [K04077; EC 5.6.1.7]
